D-Amino acid metabolism - Oscillibacter valericigenes
KEGG pathway ova00470
Organism: Oscillibacter valericigenes (Prokaryotes > Bacteria > Clostridia > Oscillibacter)
Projected from a reference pathway through KEGG orthologs, so not all of it need apply to this organism.
Class: Metabolism > Metabolism of other amino acids

Reactions
L-Histidine <=> D-Histidine (R12313, EC 5.1.1.24). Catalysed by histidine racemase: OBV_13890.
L-Arginine <=> D-Arginine (R00567, EC 5.1.1.10). Catalysed by amino-acid racemase: OBV_38560.
L-Alanine <=> D-Alanine (R00401, EC 5.1.1.1). Catalysed by alanine racemase: alr (OBV_19140).
D-Alanine => D-Alanyl-D-alanine. ATP + 2 D-Alanine <=> ADP + Orthophosphate + D-Alanyl-D-alanine (R01150, EC 6.3.2.4). Catalysed by D-alanine-D-alanine ligase: OBV_12610, ddl (OBV_22500).
L-Glutamine <=> D-Glutamine (R00579, EC 5.1.1.10). Catalysed by amino-acid racemase: OBV_38560.
D-Glutamine => D-Glutamate. D-Glutamine + H2O <=> D-Glutamate + Ammonia (R01579, EC 3.5.1.2). Catalysed by glutaminase: glsA (OBV_38990).
D-Glutamate => UDP-N-acetylmuramoyl-L-alanyl-D-glutamate. ATP + UDP-N-acetylmuramoyl-L-alanine + D-Glutamate <=> ADP + Orthophosphate + UDP-N-acetylmuramoyl-L-alanyl-D-glutamate (R02783, EC 6.3.2.9). Catalysed by UDP-N-acetylmuramoylalanine--D-glutamate ligase: murD (OBV_21930).
N-Acetyl-D-glutamate <=> N-Acetyl-L-glutamate (R13097, EC 5.1.1.25). Catalysed by L-Ala-D/L-Glu epimerase / N-acetyl-D-glutamate racemase: OBV_29370.
L-Glutamate <=> D-Glutamate (R00260, EC 5.1.1.3). Catalysed by glutamate racemase: murI (OBV_40000).
L-Serine <=> D-Serine (R00589, EC 5.1.1.10). Catalysed by amino-acid racemase: OBV_38560.
D-Serine <=> Pyruvate. D-Serine <=> Pyruvate + Ammonia (R00221, EC 4.3.1.18). Catalysed by D-serine dehydratase: dadA (OBV_29670).
L-Ornithine <=> D-Ornithine (R00672, EC 5.1.1.10, 5.1.1.12). Catalysed by ornithine racemase: OBV_33170; amino-acid racemase: OBV_38560.
L-Cysteine <=> D-Cysteine (R00903, EC 5.1.1.10). Catalysed by amino-acid racemase: OBV_38560.
D-Cysteine => Pyruvate. D-Cysteine + H2O <=> Hydrogen sulfide + Ammonia + Pyruvate (R01874, EC 4.4.1.15). Catalysed by D-cysteine desulfhydrase: OBV_06350.
LL-2,6-Diaminoheptanedioate <=> meso-2,6-Diaminoheptanedioate (R02735, EC 5.1.1.7). Catalysed by diaminopimelate epimerase: OBV_10360.
meso-2,6-Diaminoheptanedioate => L-Lysine. meso-2,6-Diaminoheptanedioate <=> L-Lysine + CO2 (R00451, EC 4.1.1.20). Catalysed by diaminopimelate decarboxylase: lysA (OBV_13040).
L-Lysine <=> D-Lysine (R00460, EC 5.1.1.10). Catalysed by amino-acid racemase: OBV_38560.
